# Blastococcus montanus HT6-4

Carbohydrate-active enzymes of this genome, by CAZy family (locus or protein name [GenBank protein]).
Taxonomy ID: 3144973
Lineage: cellular organisms; Bacteria; Bacillati; Actinomycetota; Actinomycetes; Geodermatophilales; Geodermatophilaceae; Blastococcus
Glycoside Hydrolases (GH) in 46 proteins; GlycosylTransferases (GT) in 56 proteins; Carbohydrate Esterases (CE) in 4 proteins; Carbohydrate-Binding Modules (CBM) in 13 proteins

GH1 (2): ABDB74_10975 [XAW54219.1]; ABDB74_06925 [XAW57392.1]
GH2 (1): ABDB74_10880 [XAW54200.1]
GH3 (3): ABDB74_09375 [XAW57866.1]; ABDB74_10670 [XAW54159.1]; ABDB74_10855 [XAW54195.1]
GH6 (1): ABDB74_01705 [XAW56401.1]
GH8 (1): ABDB74_01700 [XAW56400.1]
GH10 (2): ABDB74_07145 [XAW57434.1]; ABDB74_09370 [XAW57865.1]
GH13 (11): ABDB74_11585 [XAW54336.1]; ABDB74_05905 [XAW57201.1]; ABDB74_20360 [XAW56025.1]; ABDB74_16045 (TreS) [XAW55200.1]; ABDB74_11255 [XAW54272.1]; ABDB74_12855 (TreY) [XAW54584.1]; ABDB74_19550 [XAW55867.1]; ABDB74_20355 [XAW56024.1]; ABDB74_08000 [XAW57602.1]; ABDB74_16040 [XAW55199.1]; ABDB74_08865 [XAW57767.1]
GH15 (2): ABDB74_16660 [XAW55319.1]; ABDB74_20150 [XAW55984.1]
GH23 (1): ABDB74_03650 [XAW56764.1]
GH26 (2): ABDB74_14600 [XAW54924.1]; ABDB74_01500 [XAW58079.1]
GH43 (1): ABDB74_10895 [XAW54203.1]
GH43+CBM91 (1): ABDB74_10890 [XAW54202.1]
GH51 (1): ABDB74_09385 [XAW57868.1]
GH55 (2): ABDB74_04665 [XAW56960.1]; ABDB74_05620 [XAW57146.1]
GH65 (1): ABDB74_09645 [XAW57917.1]
GH77 (1): ABDB74_08800 (MalQ) [XAW57755.1]
GH78 (2): ABDB74_10900 [XAW54204.1]; ABDB74_10910 [XAW54206.1]
GH178 (1): ABDB74_13300 [XAW54671.1]
GH184 (1): ABDB74_04190 [XAW56868.1]
GHnc (2): ABDB74_03235 [XAW56684.1]; ABDB74_12050 [XAW54426.1]
GHnc+CBM50+CBM50 (1): ABDB74_09855 [XAW57958.1]
GT2 (19): ABDB74_01690 [XAW56398.1]; ABDB74_01650 [XAW56390.1]; ABDB74_13305 [XAW54672.1]; ABDB74_19810 (MftF) [XAW55917.1]; ABDB74_01685 [XAW56397.1]; ABDB74_01640 [XAW56388.1]; ABDB74_13310 [XAW54673.1]; ABDB74_14575 [XAW54919.1]; ABDB74_09715 [XAW57931.1]; ABDB74_17245 [XAW55430.1]; ABDB74_01530 [XAW56366.1]; ABDB74_01810 [XAW56418.1]; ABDB74_13505 [XAW54711.1]; ABDB74_07745 [XAW57551.1]; ABDB74_17235 [XAW55428.1]; ABDB74_04945 [XAW57014.1]; ABDB74_17250 [XAW55431.1]; ABDB74_16615 [XAW55311.1]; ABDB74_17300 [XAW55441.1]
GT2+GT2+GT4 (1): ABDB74_01595 [XAW56379.1]
GT4 (14): ABDB74_07570 [XAW57517.1]; ABDB74_09290 [XAW57849.1]; ABDB74_04865 [XAW56998.1]; ABDB74_12160 [XAW54447.1]; ABDB74_01540 [XAW56368.1]; ABDB74_01505 [XAW56361.1]; ABDB74_13290 [XAW54669.1]; ABDB74_11600 (fragment) [XAW54339.1]; ABDB74_04295 (GlgA) [XAW56889.1]; ABDB74_18595 (MshA) [XAW55686.1]; ABDB74_03290 [XAW56693.1]; ABDB74_03325 [XAW56700.1]; ABDB74_08360 [XAW57667.1]; ABDB74_01825 [XAW56421.1]
GT9 (2): ABDB74_01815 [XAW56419.1]; ABDB74_01840 [XAW56424.1]
GT20 (1): ABDB74_20275 [XAW56008.1]
GT28 (1): ABDB74_07900 (MurG) [XAW57582.1]
GT35 (1): ABDB74_16035 (GlgP) [XAW55198.1]
GT39 (2): ABDB74_20040 [XAW55962.1]; ABDB74_03195 [XAW56676.1]
GT51 (6): ABDB74_13680 [XAW54746.1]; ABDB74_02110 [XAW56472.1]; ABDB74_20510 [XAW56055.1]; ABDB74_19480 [XAW55853.1]; ABDB74_01755 [XAW56408.1]; ABDB74_16955 [XAW55374.1]
GT53 (1): ABDB74_17305 [XAW55442.1]
GT81 (1): ABDB74_01445 [XAW56351.1]
GT119 (2): ABDB74_00125 [XAW56102.1]; ABDB74_07895 (FtsW) [XAW57581.1]
GTnc (4): ABDB74_03695 [XAW56773.1]; ABDB74_01820 [XAW56420.1]; ABDB74_01590 [XAW56378.1]; ABDB74_01635 [XAW56387.1]
CE4+CBM50 (1): ABDB74_10610 [XAW54148.1]
CE7 (1): ABDB74_09380 [XAW57867.1]
CE14 (2): ABDB74_04130 (MshB) [XAW56856.1]; ABDB74_03470 (McA) [XAW56728.1]
CBM22+CBM22+GH10 (1): ABDB74_13185 [XAW54649.1]
CBM48+GH13 (4): ABDB74_12875 (TreZ) [XAW54588.1]; ABDB74_12850 (GlgX) [XAW54583.1]; ABDB74_16055 (GlgB) [XAW55202.1]; ABDB74_16020 (GlgX) [XAW55195.1]
CBM50 (2): ABDB74_17090 [XAW55401.1]; ABDB74_14655 [XAW54935.1]
CBM50+CBM50 (2): ABDB74_07050 [XAW57415.1]; ABDB74_10290 [XAW58044.1]
CBM67+GH78 (1): ABDB74_10675 [XAW54160.1]